A KEGG organism pathway
Organism: Candidatus Chlorohelix allophototropha (Prokaryotes > Bacteria > Chloroflexota > Chlorohelix)
Genes are placed on KEGG's reference pathway by orthology. The organism may not use every step.

[Reactions]
- Nicotinate D-ribonucleotide <=> Deamino-NAD+. ATP + Nicotinate D-ribonucleotide <=> Diphosphate + Deamino-NAD+ (R03005, EC 2.7.7.18). Catalysed by nicotinate-nucleotide adenylyltransferase: nadD (OZ401_000287).
- Deamino-NAD+ => NAD+. ATP + Deamino-NAD+ + Ammonia <=> AMP + Diphosphate + NAD+ (R00189, EC 6.3.1.5). Catalysed by NAD+ synthase: OZ401_002041.
- Succinate semialdehyde => Succinate. Succinate semialdehyde + NAD+ + H2O <=> Succinate + NADH + H+ (R00713, EC 1.2.1.16). Catalysed by succinate-semialdehyde dehydrogenase / glutarate-semialdehyde dehydrogenase: OZ401_004681.
- Succinate semialdehyde => Succinate. Succinate semialdehyde + NADP+ + H2O <=> Succinate + NADPH + H+ (R00714, EC 1.2.1.16, 1.2.1.79). Catalysed by succinate-semialdehyde dehydrogenase / glutarate-semialdehyde dehydrogenase: OZ401_004681.
- (2R,3S)-2,3-Dimethylmalate <=> Propanoate + Pyruvate (R01355, EC 4.1.3.32). Catalysed by 2,3-dimethylmalate lyase: OZ401_000803.
- Nicotinate D-ribonucleotide <=> Nicotinate. Nicotinate D-ribonucleotide + Diphosphate + ADP + Orthophosphate <=> Nicotinate + 5-Phospho-alpha-D-ribose 1-diphosphate + ATP + H2O + H+ (R01724, EC 6.3.4.21). Catalysed by nicotinate phosphoribosyltransferase: OZ401_004218.
- Nicotinate D-ribonucleotide => Nicotinate D-ribonucleoside. Nicotinate D-ribonucleotide + H2O <=> Nicotinate D-ribonucleoside + Orthophosphate (R03346, EC 3.1.3.5). Catalysed by 5'/3'-nucleotidase: surE (OZ401_001329).
- Nicotinate D-ribonucleoside <=> Nicotinate. Nicotinate D-ribonucleoside + Orthophosphate <=> Nicotinate + alpha-D-Ribose 1-phosphate + H+ (R02295, EC 2.4.2.1). Catalysed by purine-nucleoside phosphorylase: OZ401_001742.
- Nicotinamide D-ribonucleotide <=> NAD+. ATP + Nicotinamide D-ribonucleotide <=> Diphosphate + NAD+ (R00137, EC 2.7.7.18). Catalysed by nicotinate-nucleotide adenylyltransferase: nadD.
- NAD+ => NADP+. ATP + NAD+ <=> ADP + NADP+ (R00104, EC 2.7.1.23). Catalysed by NAD+ kinase: OZ401_002842.
- NAD+ => Nicotinamide. NAD+ + Histone N6-acetyl-L-lysine + H2O <=> Nicotinamide + Histone-L-lysine + O-Acetyl-ADP-ribose + H+ (R10633, EC 2.3.1.286). Catalysed by NAD-dependent protein deacetylase/lipoamidase: OZ401_000777.
- NAD+ => Nicotinamide. NAD+ + Protein N6-acetyl-L-lysine + H2O <=> Nicotinamide + Protein lysine + O-Acetyl-ADP-ribose + H+ (R10634, EC 2.3.1.286). Catalysed by NAD-dependent protein deacetylase/lipoamidase: OZ401_000777.
- NAD+ <=> NADP+. NADPH + NAD+ + H+ <=> NADP+ + NADH + H+ (R13176, EC 7.1.1.1). Catalysed by proton-translocating NAD(P)+ transhydrogenase subunit alpha: OZ401_000681, OZ401_000682; proton-translocating NAD(P)+ transhydrogenase subunit beta: OZ401_000680.
- Nicotinamide D-ribonucleotide => Nicotinamide-beta-riboside. Nicotinamide D-ribonucleotide + H2O <=> Nicotinamide-beta-riboside + Orthophosphate (R02323, EC 3.1.3.5). Catalysed by 5'/3'-nucleotidase: surE.
- Nicotinamide-beta-riboside <=> Nicotinamide. Nicotinamide-beta-riboside + Orthophosphate <=> Nicotinamide + alpha-D-Ribose 1-phosphate (R02294, EC 2.4.2.1). Catalysed by purine-nucleoside phosphorylase: OZ401_001742.

Name of this pathway: Nicotinate and nicotinamide metabolism - Candidatus Chlorohelix allophototropha
KEGG pathway call00760
Class: Metabolism > Metabolism of cofactors and vitamins
